EMBL GEMs Microbacterium foliorum DSM 12966, a genome-scale metabolic model of Microbacterium foliorum DSM 12966: subsystems with one or two reactions
The model file names no subsystems; reactions are grouped by the subsystem or pathway that their identifiers have in BiGG, VMH, KEGG or MetaCyc, so a group may be only a fragment of its pathway.

Glycolysis
- ATP + 2 H+ + 2-Dehydro-D-gluconate -> ADP + 6-Phospho-2-dehydro-D-gluconate in the cytosol. Dehydrogluconokinase (EC 2.7.1.13), encoded by DXT68_RS00360 [WP_045254091_1].
- NADPH + 6-Phospho-2-dehydro-D-gluconate <-> 6-Phospho-D-gluconate + 2 H+ + NADP+ in the cytosol. Phosphogluconate 2 dehydrogenase (EC 1.1.1.43), encoded by WP_045253686.1.

Benzoate degradation
- CoA + 3-Oxoadipyl-CoA -> Acetyl-CoA + Succinyl-CoA in the cytosol. 3-oxoadipyl-CoA thiolase (EC 2.3.1.174), encoded by DXT68_RS04960 [WP_045252582_1].

Urea cycle and metabolism of amino groups
- 4-Aminobutanal + H2O + NADP+ -> 4-Aminobutanoate + 2 H+ + NADPH in the cytosol. 4-Aminobutyraldehyde:NAD+ oxidoreductase (EC 1.2.1.3), encoded by exaC [WP_045253986_1].

Aromatic Compounds Degradation, B Ketoadipate pathway
- 4-Hydroxybenzoate + H+ + NADPH + O2 -> H2O + NADP+ + 3,4-Dihydroxybenzoate in the cytosol. 4 hydroxybenzoate NADPHoxygen oxidoreductase  3 hydroxylating (EC 1.14.13.33), no gene assigned.

Aminosugars metabolism
- N-Acetyl-D-glucosamine 6-phosphate <-> N-Acetyl-D-glucosamine 1-phosphate in the cytosol. Phosphoacetylglucosamine mutase (EC 5.4.2.3), encoded by glmM [WP_045253408_1].

Carbohydrate Metabolism
- (S)-2-Acetolactate + H+ -> CO2 + R Acetoin in the cytosol. Acetolactate decarboxylase (EC 4.1.1.5), no gene assigned.

Propanoate metabolism
- ATP + CoA + Propionate (n-C3:0) -> AMP + Propanoyl-CoA + Diphosphate in the cytosol. Acetyl-CoA synthase (propionate) (EC 6.2.1.17), encoded by DXT68_RS16295 [WP_045252808_1] or acs [WP_045254279_1].
- CoA + NAD+ + (S)-Methylmalonate semialdehyde -> CO2 + NADH + Propanoyl-CoA in the cytosol. (S)-Methylmalonate semialdehyde:NAD+ oxidoreductase (CoA-propanoylating) (EC 1.2.1.27), encoded by DXT68_RS12030 [WP_045253193_1].

IMP Biosynthesis
- 5-amino-1-(5-phospho-D-ribosyl)imidazole + CO2 <-> 5-amino-1-(5-phospho-D-ribosyl)imidazole-4-carboxylate + H+ in the cytosol. Phosphoribosylaminoimidazole carboxylase (EC 4.1.1.21), encoded by DXT68_RS05960 [WP_045255484_1] and purE [WP_045255695_1].

Redox Metabolism
- Formaldehyde + H2O + NAD+ -> Formate + 2 H+ + NADH in the cytosol. Aldehyde dehydrogenase  formaldehyde  NAD (EC 1.2.1.46), encoded by DXT68_RS16245 [WP_045252869_1] or hpaE [WP_045253136_1] or DXT68_RS02430 [WP_045255011_1].
- Formyl-CoA + H2O -> CoA + Formate + H+ in the cytosol. Formyl coa hydrolase (EC 3.1.2.10), encoded by DXT68_RS07865 [WP_045255183_1].

Purine metabolism
- Allantoin [extracellular space] + H+ [extracellular space] <-> Allantoin [cytosol] + H+ [cytosol]. Allantoin transport in via proton symport, encoded by DXT68_RS13785 [WP_045254099_1].
- ATP + IDP -> ADP + ITP in the cytosol. Nucleoside diphosphate kinase  ATPIDP (EC 2.7.4.6), encoded by ndk [WP_045254652_1].

Methylglyoxal Metabolism
- Dihydroxyacetone phosphate -> Methylglyoxal + Phosphate in the cytosol. Methylglyoxal synthase (EC 4.2.3.3), encoded by DXT68_RS08980 [WP_045253015_1] (can also be spontaneous).
- H+ + Methylglyoxal + NADPH -> Acetol + NADP+ in the cytosol. Aldose reductase (methylglyoxal) (EC 1.1.1.-), encoded by DXT68_RS09025 [WP_045253058_1] or DXT68_RS11795 [WP_045253228_1] or DXT68_RS11695 [WP_045253559_1].

Ubiquinone Biosynthesis
- 2-Demethylmenaquinone 8 + S-Adenosyl-L-methionine + H+ -> S-Adenosyl-L-homocysteine + Menaquinol 8 in the cytosol. S-adenosylmethione:2-demthylmenaquinone methyltransferase (menaquinone 8), encoded by WP_045253873.1.

Urea cycle/amino group metabolism
- L-Arginine + H2O -> Ornithine + Urea in the cytosol. Arginase (EC 3.5.3.1), encoded by DXT68_RS06445 [WP_045255677_1].

Glycine, serine and threonine metabolism
- Betaine aldehyde + H2O + NAD+ -> Glycine betaine + 2 H+ + NADH in the cytosol. Betaine-aldehyde dehydrogenase (EC 1.2.1.8), encoded by DXT68_RS01255 [WP_045253084_1] or DXT68_RS10170 [WP_045253792_1] or DXT68_RS10165 [WP_045253793_1].
- Glycine + H+ + Lipoylprotein -> CO2 + S Aminomethyldihydrolipoylprotein in the cytosol. Glycine-cleavage complex (EC 1.4.4.2), encoded by WP_082069061.1.

Alternate Carbon and Nitrogen source, Amines and Polyamines Metabolism
- Betaine aldehyde + H2O + NADP+ -> Glycine betaine + 2 H+ + NADPH in the cytosol. Betaine-aldehyde dehydrogenase (EC 1.2.1.8), encoded by DXT68_RS01255 [WP_045253084_1] or DXT68_RS10165 [WP_045253793_1].
- H2O + Choline sulfate -> Choline + H+ + Sulfate in the cytosol. CHOLINE-SULFATASE-RXN (EC 3.1.6.6), encoded by DXT68_RS02865 [WP_045254875_1].

Aromatic Compound degradation
- H2O + NAD+ + Benzaldehyde -> 2 H+ + NADH + Benzoate in the cytosol. Benzaldehyde dehydrogenase (EC 1.2.1.29), encoded by DXT68_RS01440 [WP_045254474_1].
- H2O + NAD+ + 4-Hydroxybenzaldehyde -> 4-Hydroxybenzoate + 2 H+ + NADH in the cytosol. VNDH 2 (EC 1.2.1.64), encoded by DXT68_RS01440 [WP_045254474_1].

Aromatic Compounds Degradation, Toluene Pathway
- O2 + Catechol -> 2-Hydroxymuconate semialdehyde in the cytosol. Catechol 2 3 dioxygenase (EC 1.13.11.2), encoded by hpaD [WP_045253137_1].
- H2O + 2-Hydroxymuconate semialdehyde -> Formate + 2 H+ + 2-Oxopent-4-enoate in the cytosol. 2 hydroxymuconic semi aldehyde (EC 3.7.1.9), encoded by WP_045255000.1.

Cellulose Metabolism
- 2 H2O + Cellulose (n=6 repeating units) -> 3 Cellobiose in the cytosol. Celluase, no gene assigned.

Other Amino Acid Metabolism
- Choline + NAD+ -> Betaine aldehyde + H+ + NADH in the cytosol. Choline dehydrogenase (EC 1.1.1.1), no gene assigned.
- D-Alanine + H2O + O2 -> Hydrogen peroxide + Ammonium + Pyruvate in the cytosol. D amino acid oxidase (EC 1.4.3.3), encoded by DXT68_RS01240 [WP_045253082_1].

Pyrimidine metabolism
- CTP + H+ + H2O -> Ammonium + UTP in the cytosol. DCTP deaminase (EC 3.5.4.13), encoded by dcd [WP_042536862_1].
- ITP + Uridine -> H+ + IDP + UMP in the cytosol. Uridine kinase (ITP:Uridine) (EC 2.7.1.48), no gene assigned.

Folate biosynthesis
- Dihydroneopterin -> Glycolaldehyde + 2 Amino 4 hydroxy 6 hydroxymethyl 7 8 dihydropteridine in the cytosol. Dihydroneopterin aldolase, no gene assigned.
- Chorismate + Ammonium -> 4-amino-4-deoxychorismate + H2O in the cytosol. PABB (EC 2.6.1.85), no gene assigned.

UTP/CTP de novo Synthesis
- (S)-Dihydroorotate + Menaquinone 6 <-> Orotate + Menaquinol 6 in the cytosol. DHORD3 (EC 1.3.3.1), encoded by DXT68_RS10440 [WP_045253743_1].

Phenylacetyl-CoA pathway
- CoA + 2 H2O + 1,2-Dihydroxy-1,2-dihydrophenylacetyl-CoA -> (3S)-3-Hydroxyadipyl-CoA + Acetyl-CoA + H+ + H2 in the cytosol. 1,2-Dihydroxy-1,2-dihydrophenylacetyl-CoA Hydratase/Isomerase/Ketothiolase complex, encoded by DXT68_RS04960 [WP_045252582_1] and paaZ [WP_045253114_1] and DXT68_RS04175 [WP_045253424_1].

Riboflavin metabolism
- GTP + 3 H2O -> Formate + 2 H+ + Diphosphate + 2 5 Diamino 6 hydroxy 4 5 phosphoribosylamino pyrimidine in the cytosol. GTP cyclohydrolase II, encoded by DXT68_RS16250 [WP_045252870_1] or ribA [WP_045252933_1].
- H+ + H2O + 2 5 Diamino 6 hydroxy 4 5 phosphoribosylamino pyrimidine -> 5-Amino-6-(5'-phosphoribosylamino)uracil + Ammonium in the cytosol. Diaminohydroxyphosphoribosylaminopyrimidine deaminase, encoded by ribD [WP_045252935_1].

Valine, leucine and isoleucine degradation
- H2O + 2-Methylprop-2-enoyl-CoA -> (S)-3-Hydroxyisobutyryl-CoA in the cytosol. 3-hydroxyacyl-CoA dehydratase (3-hydroxyisobutyryl-CoA) (mitochondria) (EC 4.2.1.17), no gene assigned.

Phosphate and sulfur
- O2 + Flavin mononucleotide reduced + Hexanesulfonate -> FMN + H+ + H2O + Sulfite + Hexanal in the cytosol. FMN dependent monooxygenase  hexanesulfonate, encoded by DXT68_RS11815 [WP_045253225_1].
- O2 + Taurine + Flavin mononucleotide reduced -> FMN + H+ + H2O + Sulfite + Aminoacetaldehyde in the cytosol. FMN dependent monooxygenase  taurine, encoded by DXT68_RS11815 [WP_045253225_1].

Membrane bioenergetics
- FMN + H+ + NADPH -> NADP+ + Flavin mononucleotide reduced in the cytosol. FMN reductase  NADPH dependent, no gene assigned.

One carbon pool by folate
- 5,6,7,8-Tetrahydrofolate + S Aminomethyldihydrolipoylprotein -> 5,10-Methylenetetrahydrofolate + Ammonium + Dihydrolipolprotein in the cytosol. Glycine cleavage complex (EC 2.1.2.10), encoded by DXT68_RS05620 [WP_045255539_1] or (gcvH [WP_045255538_1] and DXT68_RS05620 [WP_045255539_1]).

Galactose metabolism
- H2O + Tryptophanyl-beta-D-glucuronide -> D-Glucuronate + H+ + L-Tryptophan in the cytosol. Beta-glucuronidase (tryptophanyl), no gene assigned.
- L-Tryptophan + UDP-D-glucuronate <-> UDP + Tryptophanyl-beta-D-glucuronide in the cytosol. Glucuronosyltransferase (tryptophanyl), no gene assigned.

Glucan Metabolism
- 3 H2O + Beta-1,3/1,4-glucan (Barley, n=4, Glc beta1->3,4 Glc) -> 4 D-Glucose in the cytosol. Glucan hydrolysis by beta-1,4- and beta-1,3 glucosidase, encoded by DXT68_RS00880 [WP_045252523_1] or DXT68_RS13890 [WP_045254196_1].
- 5 H2O + Beta-1,3/1,4-glucan (Barley, n=6, Glc beta1->3,4 Glc) -> 6 D-Glucose in the cytosol. Glucan hydrolysis by beta-1,4- and beta-1,3 glucosidase, encoded by DXT68_RS00880 [WP_045252523_1] or DXT68_RS13890 [WP_045254196_1].

Glutathione metabolism
- 2 Reduced glutathione + Hydrogen peroxide -> Oxidized glutathione + 2 H2O in the cytosol. Glutathione peridoxase (EC 1.11.1.9), encoded by DXT68_RS09655 [WP_045254584_1].

Fatty acid elongation
- Acetyl-CoA + 20 H+ + 7 Malonyl-CoA + 14 NADPH -> 7 CO2 + 8 CoA + 6 H2O + Hexadecanoate (n-C16:0) + 14 NADP+ in the cytosol. B-ketoacyl synthetase (palmitate, n-C16:0) (EC 2.3.1.85), encoded by DXT68_RS09380 [WP_045254541_1] and DXT68_RS08850 [WP_052677819_1].

Channel-type facilitator
- Potassium [cytosol] + H+ [extracellular space] -> H+ [cytosol] + Potassium [extracellular space]. Potassium transport out via proton antiport, encoded by DXT68_RS00465 [WP_045252599_1] or DXT68_RS00475 [WP_045252600_1] or mnhG [WP_045252603_1].

Respiratory chain
- D-Lactate + Menaquinone 6 -> Pyruvate + Menaquinol 6 in the cytosol. LDH D1, no gene assigned.

Laminarine Metabolism
- H2O + Laminaribiose -> 2 D-Glucose in the cytosol. Laminaribiase, encoded by DXT68_RS00880 [WP_045252523_1] or DXT68_RS13890 [WP_045254196_1].

Inositol phosphate metabolism
- D-Glucose 6-phosphate -> 1D-myo-Inositol 1-phosphate in the cytosol. Myo Inositol 1 phosphate synthase (EC 5.5.1.4), no gene assigned.

1 2 Propanediol Catabolism
- CoA + NAD+ + Propanal <-> H+ + NADH + Propanoyl-CoA in the cytosol. Methylmalonate-semialdehyde dehydrogenase (propanol) (EC 1.2.1.87), encoded by DXT68_RS14770 [WP_045253607_1].

Inositol Metabolism
- CoA + Malonate semialdehyde + NAD+ -> Acetyl-CoA + CO2 + NADH in the cytosol. Methylmalonate-semialdehyde dehydrogenase (malonic semialdehyde) (EC 1.2.1.27), encoded by DXT68_RS14770 [WP_045253607_1].

Sugar Metabolism
- Maltoheptaose -> Maltooligosyltrehalose in the cytosol. MOTS, encoded by treY [WP_045254772_1].
- H2O + Maltooligosyltrehalose -> Maltopentaose + Trehalose in the cytosol. MOTH, encoded by treZ [WP_045254773_1].

Nicotinate and nicotinamide metabolism
- H+ + Nicotinate + 5-Phospho-alpha-D-ribose 1-diphosphate -> Nicotinate D-ribonucleotide + Diphosphate in the cytosol. NAPRTase (EC 2.4.2.11), encoded by DXT68_RS11305 [WP_045253496_1].

Other
- H+ + Ammonia <-> Ammonium in the cytosol. Ammomnium proton dissociation, spontaneous (no gene).

Biomass and maintenance functions
- ATP + H2O -> ADP + H+ + Phosphate in the cytosol. Nucleoside-triphosphatase (ATP) (EC 3.6.4.9), encoded by dnaK [WP_045252886_1] or ftsH [WP_045254857_1] or rsgA [WP_045255436_1].
- ATP + H2O -> ADP + H+ + Phosphate in the cytosol. ATP maintenance requirement (EC 3.6.1.15, 3.6.1.3, 3.6.1.5), spontaneous (no gene).

Photorespiration/Glyoxylate Degredation
- H+ + Oxalate -> CO2 + Formate in the cytosol. Oxalate decarboxylase (EC 4.1.1.2), encoded by DXT68_RS09285 [WP_045254527_1].

Aromatic Acid Breakdown
- Phenylacetic acid [extracellular space] <-> Phenylacetic acid [periplasm]. Phenylacetic acid transport via outer membrane porin, encoded by DXT68_RS11860 [WP_045253220_1].

TCA cycle
- ATP + Bicarbonate + Pyruvate -> ADP + H+ + Oxaloacetate + Phosphate in the cytosol. Pyruvate carboxylase (EC 6.4.1.1), encoded by DXT68_RS10610 [WP_045253712_1] or WP_082069010.1.
- NAD+ + Dihydrolipoamide -> H+ + NADH + Lipoamide in the cytosol. Pyruvate dehydrogenase (dihydrolipoamide dehydrogenase) reversible (EC 1.8.1.4), encoded by lpdA [WP_045253708_1] or (DXT68_RS00640 [WP_045252648_1] and WP_045253574.1).

Gluconeogenesis
- H+ + Pyruvate + Lipoamide -> CO2 + S-Acetyldihydrolipoamide in the cytosol. Pyruvate dehydrogenase (lipoamide) (EC 1.2.4.1), encoded by lpdA [WP_045253708_1] or (pdhA [WP_045252576_1] and DXT68_RS07980 [WP_082069025_1]).
- CoA + S-Acetyldihydrolipoamide <-> Acetyl-CoA + Dihydrolipoamide in the cytosol. Pyruvate dehydrogenase (dihydrolipoamide) reversible (EC 2.3.1.12), encoded by DXT68_RS07985 [WP_045255165_1].

Phenylalanine metabolism
- H2 + O2 + Phenylacetyl-CoA -> 1,2-Dihydroxy-1,2-dihydrophenylacetyl-CoA in the cytosol. Phenylacetyl-CoA oxygenase/reductase, encoded by paaB [WP_045253118_1] and paaC [WP_045253119_1] and paaD [WP_045253120_1] and paaE [WP_045253121_1] and WP_045253170.1.

NAD Metabolism
- Phosphate + N Ribosylnicotinamide C11H15N2O5 <-> H+ + Nicotinamide + Alpha-D-Ribose 1-phosphate in the cytosol. Purine nucleoside phosphorylase (EC 2.4.2.1), encoded by deoD [WP_045254444_1].

Respiration
- ATP + Diphosphate -> ADP + Inorganic triphosphate in the cytosol. Polyphosphate kinase, encoded by DXT68_RS13440 [WP_045253876_1] or DXT68_RS12520 [WP_045254355_1].
- ATP + Phosphate -> ADP + Diphosphate in the cytosol. Polyphosphate kinase, encoded by DXT68_RS13440 [WP_045253876_1].

CoA Biosynthesis
- D-4'-Phosphopantothenate + ATP + L-Cysteine -> N-((R)-4-Phosphopantothenoyl)-L-cysteine + AMP + H+ + Diphosphate in the cytosol. 4'-Phosphopantothenate:L-cysteine ligase (EC 6.3.2.5), encoded by coaBC [WP_045253266_1].

Alternate Carbon source
- H2O + Raffinose -> D-Fructose + Melibiose in the periplasm. Raffinose hydrolase (EC 3.2.1.26), no gene assigned.

Secondary transporters
- H+ [extracellular space] + D-Sorbitol [extracellular space] -> H+ [cytosol] + D-Sorbitol [cytosol]. D sorbitol transport in via proton symport, encoded by DXT68_RS02855 [WP_045254877_1].

Cofactor Metabolism
- Isochorismate + Succinic semialdehyde -> 2-Succinyl-6-hydroxy-2,4-cyclohexadiene-1-carboxylate + Pyruvate in the cytosol. SHCHCS, encoded by menD [WP_052677692_1].
- Fe2+ + Sirohydrochlorin 2 -> 2 H+ + Siroheme in the cytosol. SHCHF2, encoded by cobA [WP_045255075_1].

Oxidoreduction of electron transfer metabolites
- H+ + NADPH + Succinyl-CoA <-> CoA + NADP+ + Succinic semialdehyde in the cytosol. Succinyl-coA reductase (NADPH) (EC 1.2.1.76), encoded by DXT68_RS12970 [WP_045254228_1].

Lipopolysaccharide biosynthesis
- DTDP-L-rhamnose + NADP+ <-> DTDP-4-dehydro-6-deoxy-L-mannose + H+ + NADPH in the cytosol. DTDP-4-dehydrorhamnose reductase (EC 1.1.1.133), encoded by DXT68_RS06060 [WP_045255469_1].

Cofactor and Prosthetic Group Metabolism
- Hydrogen peroxide + Reduced thioredoxin -> 2 H2O + Oxidized thioredoxin in the cytosol. Hydrogen peroxide reductase (thioredoxin) (EC 1.11.1.16), encoded by DXT68_RS09655 [WP_045254584_1] or (trxA [WP_045253996_1] and bcp [WP_045255437_1]) or (DXT68_RS07720 [WP_045255205_1] and bcp [WP_045255437_1]).

Thiamine metabolism
- H2O + Thiamin -> 4-Amino-5-hydroxymethyl-2-methylpyrimidine + 4-Methyl-5-(2-hydroxyethyl)-thiazole + H+ in the cytosol. Thiaminase (EC 3.5.99.2), no gene assigned.

Tryptophan metabolism
- 2-Oxoglutarate + L-Tryptophan <-> L-Glutamate + Indolepyruvate in the cytosol. Tryptophan transaminase (EC 2.6.1.27), encoded by DXT68_RS01190 [WP_045253074_1] or yczR [WP_045254543_1].

Xylan Metabolism
- 2 H2O + Xylotriose <-> 3 D-Xylose in the cytosol. Exo-xylosidase, encoded by DXT68_RS00880 [WP_045252523_1] or DXT68_RS13890 [WP_045254196_1].
- H2O + Xylobiose <-> 2 D-Xylose in the cytosol. Exo-xylosidase, encoded by DXT68_RS00880 [WP_045252523_1] or DXT68_RS13890 [WP_045254196_1].